AGORA2 Bacteroides caccae ERR1022460: Propanoate metabolism
Organism: Bacteroides caccae ERR1022460
6 reactions and 11 genes.

reaction | equation | compartment | EC | gene rule | PMID
AACOAT: Acetoacetyl Coenzyme A:Acetate Coa-Transferase | Acetoacetate + ATP + CoA → Acetoacetyl-CoA + AMP + Diphosphate | cytosol | 6.2.1.16 | (ERR1022460.contigs.RAST.CDS.4671 or ERR1022460.contigs.RAST.CDS.3839 or ERR1022460.contigs.RAST.CDS.2087 or ERR1022460.contigs.RAST.CDS.2990 or ERR1022460.contigs.RAST.CDS.4301) and unknown gene | -
MMM2r: Methylmalonyl-CoA mutase | Succinyl-CoA ⇌ (R)-methylmalonyl-CoA(5-) | cytosol | 5.4.99.2 | ERR1022460.contigs.RAST.CDS.1573 or ERR1022460.contigs.RAST.CDS.1572 | -
MME: methylmalonyl-CoA epimerase | (R)-methylmalonyl-CoA(5-) ⇌ (S)-methylmalonyl-CoA(5-) | cytosol | 5.1.99.1 | ERR1022460.contigs.RAST.CDS.2264 | -
OBTFL: 2-Oxobutanoate formate lyase | 2-Oxobutanoate + CoA → Formate + Propanoyl-CoA | cytosol | 2.3.1.54 | ERR1022460.contigs.RAST.CDS.4528 | -
PTA2: Phosphate acetyltransferase | phosphate + Propanoyl-CoA → CoA + Propanoyl phosphate | cytosol | 2.3.1.8 | ERR1022460.contigs.RAST.CDS.3066 | -
PPAKr: Propionate kinase | ADP + Propanoyl phosphate ⇌ ATP + Propionate | cytosol | 2.7.2.1 | ERR1022460.contigs.RAST.CDS.3067 | -